Coenzyme F420 biosynthesis in Rhodococcus pyridinivorans

Class: Cofactor biosynthesis. Proteins placed by automatic annotation (unreviewed entries).

Member: phosphoenolpyruvate guanylyltransferase (EC 2.7.7.105). Genes: cofC (INP59_15135, A0A7M2XHW5)
  phosphoenolpyruvate + GTP + H(+) = enolpyruvoyl-2-diphospho-5'-guanosine + diphosphate [RHEA:30519]
